MapMan bin: Protein biosynthesis > organelle machinery > mitochondrial ribosome > large ribosomal subunit proteome > component mtRPL30
Species: Aegilops tauschii
Database: MapMan bin assignment (PLAZA 5.0)
Identifier: 17.7.1.1.27
Parent bin: Protein biosynthesis > organelle machinery > mitochondrial ribosome > large ribosomal subunit proteome

Genes assigned to this bin (1):
- AET2Gv20127300
